L-valine biosynthesis in Mesobacillus foraminis

Class: Amino-acid biosynthesis. Proteins placed by automatic annotation (unreviewed entries).

Sub-pathway: L-valine from pyruvate
Step 1 of 4: acetolactate synthase (EC 2.2.1.6). Genes: EV146_107230 (A0A4R2BC79), EV146_107231 (A0A4R2BF58)
  2 pyruvate + H(+) = (2S)-2-acetolactate + CO2 [RHEA:25249]
Step 2 of 4: ketol-acid reductoisomerase (NADP(+)) (EC 1.1.1.86); ketol-acid reductoisomerase [NAD(P)(+)] (EC 1.1.1.383). Genes: ilvC (EV146_107232, A0A4V2RDE7)
  (2R)-2,3-dihydroxy-3-methylbutanoate + NADP(+) = (2S)-2-acetolactate + NADPH + H(+) [RHEA:22068]
  (2R,3R)-2,3-dihydroxy-3-methylpentanoate + NADP(+) = (S)-2-ethyl-2-hydroxy-3-oxobutanoate + NADPH + H(+) [RHEA:13493]
Step 3 of 4: dihydroxy-acid dehydratase (EC 4.2.1.9). Genes: ilvD (EV146_104110, A0A4R2BHH4)
  (2R,3R)-2,3-dihydroxy-3-methylpentanoate = (S)-3-methyl-2-oxopentanoate + H2O [RHEA:27694]
  (2R)-2,3-dihydroxy-3-methylbutanoate = 3-methyl-2-oxobutanoate + H2O [RHEA:24809]
Step 4 of 4: branched-chain-amino-acid transaminase (EC 2.6.1.42). Genes: ilvE (EV146_107228, A0A4R2BC78), EV146_10279 (A0A4R2BIZ1)
  L-leucine + 2-oxoglutarate = 4-methyl-2-oxopentanoate + L-glutamate [RHEA:18321]
  L-isoleucine + 2-oxoglutarate = (S)-3-methyl-2-oxopentanoate + L-glutamate [RHEA:24801]
  L-valine + 2-oxoglutarate = 3-methyl-2-oxobutanoate + L-glutamate [RHEA:24813]
